# Protein export - Deinococcus aquaticus
KEGG pathway daqu03060
Organism: Deinococcus aquaticus (Prokaryotes > Bacteria > Deinococcota > Deinococcus)
Derived from the reference map by orthology, which does not show that the pathway is active here.
Class: Genetic Information Processing > Folding, sorting and degradation

The protein export is the active transport of proteins from the cytoplasm to the exterior of the cell, or to the periplasmic compartment in Gram-negative bacteria. The sec dependent pathway is the general protein export system that transports newly synthesized proteins into or across the cell membrane. The translocation channel is formed from a conserved trimeric membrane protein complex, called the Sec61/SecY complex. The twin-arginine translocation (Tat) pathway is another protein transport system that transports folded proteins in bacteria, archaea, and chloroplasts. Many Tat systems comprise three functionally different membrane proteins, TatA, TatB, and TatC, but TatA and TatE seem to have overlapping functions, with TatA having by far the more important role.

Genes
secY (M8445_01770): preprotein translocase subunit SecY [K03076]
secE (M8445_08790): preprotein translocase subunit SecE [K03073]
secG (M8445_13910): preprotein translocase subunit SecG [K03075]
secD (M8445_13440): protein translocase subunit SecD [K12257]
yidC (M8445_01285): membrane protein insertase YidC [K03217]
secA (M8445_11220): preprotein translocase subunit SecA [K03070; EC 7.4.2.8]
ffh (M8445_10990): signal recognition particle protein [K03106; EC 3.6.5.4]
ftsY (M8445_14080): signal recognition particle-docking protein FtsY [K03110]
tatA (M8445_02560): twin-arginine translocase TatA/TatE family subunit [K03116]
M8445_08555: twin-arginine translocase TatA/TatE family subunit [K03116]
tatA (M8445_14685): twin-arginine translocase TatA/TatE family subunit [K03116]
tatC (M8445_08550): twin-arginine translocase subunit TatC [K03118]
lepB (M8445_00495): signal peptidase I [K03100; EC 3.4.21.89]
lepB (M8445_07630): signal peptidase I [K03100; EC 3.4.21.89]
lepB (M8445_14205): signal peptidase I [K03100; EC 3.4.21.89]
lspA (M8445_05640): signal peptidase II [K03101; EC 3.4.23.36]
